A KEGG organism pathway
Organism: Muscardinus avellanarius (hazel dormouse)
Derived from the reference map by orthology, which does not show that the pathway is active here.
Only part of this genome's gene assignments is listed here.

Reaction sequence 1 (genes listed for only part of it)
Step 1: Acetyl-CoA + Oxaloacetate <=> Citrate. Reaction R00351.
Step 2: Citrate <=> Isocitrate. Citrate <=> cis-Aconitate + H2O (R01325, EC 4.2.1.3). Catalysed by aconitate hydratase: ACO2 (308269693), ACO1 (308271963). Then: Isocitrate <=> cis-Aconitate + H2O (R01900, EC 4.2.1.3). Catalysed by aconitate hydratase: ACO2, ACO1. Alternatively: Citrate <=> Isocitrate (R01324, EC 4.2.1.3). Catalysed by aconitate hydratase: ACO2, ACO1.
Step 3: Isocitrate <=> 2-Oxoglutarate. Isocitrate + NAD+ <=> 2-Oxoglutarate + CO2 + NADH + H+ (R00709, EC 1.1.1.41). Catalysed by isocitrate dehydrogenase (NAD+): IDH3A (308260890), IDH3B (308277406), IDH3G (308279250).
Step 4: 2-Oxoglutarate + Enzyme N6-(lipoyl)lysine => [Dihydrolipoyllysine-residue succinyltransferase] S-succinyldihydrolipoyllysine. 2-Oxoglutarate + Thiamin diphosphate <=> 3-Carboxy-1-hydroxypropyl-ThPP + CO2 (R00621, EC 1.2.4.2). Catalysed by 2-oxoglutarate dehydrogenase E1 component: OGDHL (308261976), OGDH (308266605). Then: 3-Carboxy-1-hydroxypropyl-ThPP + Enzyme N6-(lipoyl)lysine <=> [Dihydrolipoyllysine-residue succinyltransferase] S-succinyldihydrolipoyllysine + Thiamin diphosphate (R03316, EC 1.2.4.2). Catalysed by 2-oxoglutarate dehydrogenase E1 component: OGDHL, OGDH. Alternatively: 2-Oxoglutarate + Enzyme N6-(lipoyl)lysine <=> [Dihydrolipoyllysine-residue succinyltransferase] S-succinyldihydrolipoyllysine + CO2 (R01700, EC 1.2.4.2). Catalysed by 2-oxoglutarate dehydrogenase E1 component: OGDHL, OGDH.
Step 5: [Dihydrolipoyllysine-residue succinyltransferase] S-succinyldihydrolipoyllysine <=> Succinyl-CoA + Enzyme N6-(dihydrolipoyl)lysine. Reaction R02570.
Step 6: Enzyme N6-(dihydrolipoyl)lysine <=> Enzyme N6-(lipoyl)lysine. Enzyme N6-(dihydrolipoyl)lysine + NAD+ <=> Enzyme N6-(lipoyl)lysine + NADH + H+ (R07618, EC 1.8.1.4). Catalysed by dihydrolipoyl dehydrogenase: DLD (308266614).
Step 7: Succinyl-CoA <=> Succinate. GTP + Succinate + CoA <=> GDP + Orthophosphate + Succinyl-CoA (R00432, EC 6.2.1.4). Catalysed by succinyl-CoA synthetase alpha subunit: SUCLG1 (308274131); succinyl-CoA synthetase beta subunit: SUCLA2 (308259061). Alternatively: ITP + Succinate + CoA <=> IDP + Orthophosphate + Succinyl-CoA (R00727, EC 6.2.1.4). Catalysed by succinyl-CoA synthetase alpha subunit: SUCLG1; succinyl-CoA synthetase beta subunit: SUCLA2.
Step 8: Succinate <=> Fumarate. Reaction R02164.
Step 9: Fumarate <=> (S)-Malate. (S)-Malate <=> Fumarate + H2O (R01082, EC 4.2.1.2). Catalysed by fumarate hydratase, class II: FH (308264810).
Step 10: (S)-Malate <=> Oxaloacetate. (S)-Malate + NAD+ <=> Oxaloacetate + NADH + H+ (R00342, EC 1.1.1.37). Catalysed by malate dehydrogenase: MDH2 (308268286).

Further reactions
* Pyruvate + Thiamin diphosphate => 2-(alpha-Hydroxyethyl)thiamine diphosphate. Pyruvate + Thiamin diphosphate <=> 2-(alpha-Hydroxyethyl)thiamine diphosphate + CO2 (R00014, EC 1.2.4.1). Catalysed by pyruvate dehydrogenase E1 component subunit beta: PDHB (308276333).
* 2-(alpha-Hydroxyethyl)thiamine diphosphate + Enzyme N6-(lipoyl)lysine <=> [Dihydrolipoyllysine-residue acetyltransferase] S-acetyldihydrolipoyllysine + Thiamin diphosphate (R03270, EC 1.2.4.1). Catalysed by pyruvate dehydrogenase E1 component subunit beta: PDHB.
* Acetyl-CoA + Oxaloacetate <=> Citrate. ATP + Citrate + CoA <=> ADP + Orthophosphate + Acetyl-CoA + Oxaloacetate (R00352, EC 2.3.3.8). Catalysed by ATP citrate (pro-S)-lyase: ACLY (308274889).
* Pyruvate => Oxaloacetate. ATP + Pyruvate + HCO3- <=> ADP + Orthophosphate + Oxaloacetate (R00344, EC 6.4.1.1). Catalysed by pyruvate carboxylase: PC (308269440).

The pathway described above: Citrate cycle (TCA cycle) - Muscardinus avellanarius (hazel dormouse)
KEGG pathway mave00020
Class: Metabolism > Carbohydrate metabolism

The citrate cycle (TCA cycle, Krebs cycle) is an important aerobic pathway for the final steps of the oxidation of carbohydrates and fatty acids. The cycle starts with acetyl-CoA, the activated form of acetate, derived from glycolysis and pyruvate oxidation for carbohydrates and from beta oxidation of fatty acids. The two-carbon acetyl group in acetyl-CoA is transferred to the four-carbon compound of oxaloacetate to form the six-carbon compound of citrate. In a series of reactions two carbons in citrate are oxidized to CO2 and the reaction pathway supplies NADH for use in the oxidative phosphorylation and other metabolic processes. The pathway also supplies important precursor metabolites including 2-oxoglutarate. At the end of the cycle the remaining four-carbon part is transformed back to oxaloacetate. According to the genome sequence data, many organisms seem to lack genes for the full cycle, but contain genes for specific segments.
